A KEGG organism pathway
Organism: Mycobacterium stomatepiae (Prokaryotes > Bacteria > Actinomycetota > Mycobacterium)
Derived from the reference map by orthology, which does not show that the pathway is active here.

Reaction sequence 1
(1) D-Fructose 6-phosphate <=> D-Mannose 6-phosphate. D-Mannose 6-phosphate <=> D-Fructose 6-phosphate (R00772, EC 5.3.1.8). Catalysed by mannose-6-phosphate isomerase: manA (MSTO_25720).
(2) D-Mannose 6-phosphate <=> D-Mannose 1-phosphate (R01818, EC 5.4.2.8). Catalysed by phosphomannomutase: manB (MSTO_25740), pmmB (MSTO_26480).
(3) D-Mannose 1-phosphate => GDP-mannose. GTP + D-Mannose 1-phosphate <=> Diphosphate + GDP-mannose (R00885, EC 2.7.7.13). Catalysed by mannose-1-phosphate guanylyltransferase: rmlA2 (MSTO_25830).

Further reactions
  GDP-4-dehydro-6-deoxy-D-mannose => GDP-L-fucose. GDP-L-fucose + NADP+ <=> GDP-4-dehydro-6-deoxy-D-mannose + NADPH + H+ (R05692, EC 1.1.1.271). Catalysed by GDP-L-fucose synthase: fcl (MSTO_11810).
  D-Fructose => D-Fructose 6-phosphate. ATP + D-Fructose <=> ADP + D-Fructose 6-phosphate (R00760, EC 2.7.1.4). Catalysed by fructokinase: MSTO_49380.
  D-Fructose 6-phosphate => D-Fructose 1,6-bisphosphate. ATP + D-Fructose 6-phosphate <=> ADP + D-Fructose 1,6-bisphosphate (R00756, EC 2.7.1.11). Catalysed by 6-phosphofructokinase 2: pfkB (MSTO_04750); ATP-dependent phosphofructokinase / diphosphate-dependent phosphofructokinase: pfkA (MSTO_19080).
  D-Fructose 1,6-bisphosphate => D-Fructose 6-phosphate. D-Fructose 1,6-bisphosphate + H2O <=> D-Fructose 6-phosphate + Orthophosphate (R00762, EC 3.1.3.11). Catalysed by fructose-1,6-bisphosphatase I / sedoheptulose-1,7-bisphosphatase: fbp (MSTO_20370); fructose-1,6-bisphosphatase II: glpX (MSTO_51370).
  D-Fructose 6-phosphate <=> D-Fructose 1,6-bisphosphate. Diphosphate + D-Fructose 6-phosphate <=> Orthophosphate + D-Fructose 1,6-bisphosphate (R00764, EC 2.7.1.90). Catalysed by ATP-dependent phosphofructokinase / diphosphate-dependent phosphofructokinase: pfkA.
  D-Fructose 1,6-bisphosphate <=> D-Glyceraldehyde 3-phosphate. D-Fructose 1,6-bisphosphate <=> Glycerone phosphate + D-Glyceraldehyde 3-phosphate (R01068, EC 4.1.2.13). Catalysed by fructose-bisphosphate aldolase, class I: fbaB (MSTO_20550), MSTO_38160; fructose-bisphosphate aldolase, class II: fba (MSTO_32960).
  D-Glyceraldehyde 3-phosphate <=> Glycerone phosphate (R01015, EC 5.3.1.1). Catalysed by triosephosphate isomerase (TIM): tpiA (MSTO_12700).
  D-Fructose 1-phosphate <=> Glycerone phosphate + D-Glyceraldehyde (R02568, EC 4.1.2.13). Catalysed by fructose-bisphosphate aldolase, class I: fbaB, MSTO_38160; fructose-bisphosphate aldolase, class II: fba.
  D-Sorbitol <=> D-Fructose. D-Sorbitol + NAD+ <=> D-Fructose + NADH + H+ (R00875, EC 1.1.1.14). Catalysed by L-iditol 2-dehydrogenase: MSTO_35790.
  L-Fuculose 1-phosphate => (S)-Lactaldehyde + Glycerone phosphate. L-Fuculose 1-phosphate <=> Glycerone phosphate + (S)-Lactaldehyde (R02262, EC 4.1.2.17). Catalysed by L-fuculose-phosphate aldolase: fucA (MSTO_28520).
  D-Allose 6-phosphate <=> D-Allulose 6-phosphate (R09030, EC 5.3.1.6). Catalysed by ribose 5-phosphate isomerase B: rpiB (MSTO_56350).
  Mannitol <=> D-Fructose. Mannitol + NAD+ <=> D-Fructose + NADH + H+ (R00868, EC 1.1.1.67). Catalysed by mannitol 2-dehydrogenase: MSTO_49390, uxuB (MSTO_49410).
  D-Mannitol 1-phosphate <=> Mannitol. D-Mannitol 1-phosphate + H2O <=> Mannitol + Orthophosphate (R02167, EC 3.1.3.22). Catalysed by mannitol-1-/sugar-/sorbitol-6-phosphatase: MSTO_58840.

Compounds on the reference map, across all species
D-Fructose 6-phosphate; D-Fructose; GDP-mannose; Glycerone phosphate; D-Glyceraldehyde 3-phosphate; D-Mannose; (S)-Lactate; L-Sorbose; alpha-D-Glucose; D-Mannose 6-phosphate; GDP-L-fucose; D-Fructose 1,6-bisphosphate; Mannitol; (S)-Lactaldehyde; Mannan; L-Rhamnose; D-Glyceraldehyde; D-Mannose 1-phosphate; D-Mannitol 1-phosphate; beta-D-Fructose 2,6-bisphosphate; D-Sorbitol; L-Rhamnulose; GDP-D-mannuronate; L-Fucose; D-Fructose 1-phosphate; Sorbitol 6-phosphate; L-Fuculose 1-phosphate; L-Rhamnulose 1-phosphate; GDP-4-dehydro-6-deoxy-D-mannose; Fructan; D-Allose; L-Fuconate; L-Fuculose; (Alginate)n; L-Rhamnonate; L-Rhamnofuranose; 1,4-beta-D-Mannan; Sorbose 1-phosphate; D-Allose 6-phosphate; GDP-6-deoxy-D-talose; L-Fucose 1-phosphate; L-Rhamnono-1,4-lactone; GDP-6-deoxy-D-mannose; beta-D-Fructose 2-phosphate; 2-Dehydro-3-deoxy-L-fuconate; 2-Dehydro-3-deoxy-L-rhamnonate; (beta-D-Mannuronate)n; Oligouronide with 4-deoxy-alpha-L-erythro-hex-4-enopyranuronosyl group; ADP-mannose; 2-(alpha-D-Mannosyl)-3-phosphoglycerate; 2-O-(alpha-D-Mannosyl)-D-glycerate; L-Fucono-1,5-lactone; D-Allulose 6-phosphate; 2,4-Diketo-3-deoxy-L-fuconate; beta-L-Fucopyranose

The pathway described above: Fructose and mannose metabolism - Mycobacterium stomatepiae
KEGG pathway msto00051
Class: Metabolism > Carbohydrate metabolism

Modules complete in this genome
  GDP-Man biosynthesis, Fru-6P => GDP-Man (M01000)

Related pathways
  Glycolysis / Gluconeogenesis; Galactose metabolism; Ascorbate and aldarate metabolism; Amino sugar and nucleotide sugar metabolism; Pyruvate metabolism
